# Protein biosynthesis > ribosome biogenesis > large ribosomal subunit (LSU) > LSU processome > pre-60S ribosomal subunit nuclear export > export factor (ARX1)

Organism: Aegilops tauschii
Source: MapMan bin assignment (PLAZA 5.0)

Genes assigned to this bin (1):
- AET1Gv20557400

Identifier: 17.1.2.2.2.2
Parent bin: Protein biosynthesis > ribosome biogenesis > large ribosomal subunit (LSU) > LSU processome > pre-60S ribosomal subunit nuclear export
